ecModel_batch (Yeast-Species-GEMs, ec_Zygosaccharomyces_rouxii_GEM): Glycerophospholipid metabolism (part 4 of 8)
Organism: Zygosaccharomyces rouxii
887 reactions and 34 genes.

367. TAG lipase (1-18:0, 2-18:1, 3-18:1), lipid particle (No3)
   0.00015579 prot_C5DSL5 [cytoplasm] + pmet_r_3291 [lipid particle] => H+ [lipid particle] + oleate [lipid particle] + diglyceride (1-18:0, 2-18:1) [lipid particle]
   Genes: C5DSL5_ZYGRC

368. TAG lipase (1-18:1, 2-18:1, 3-16:0), lipid particle (arm)
   triglyceride (1-18:1, 2-18:1, 3-16:0) + H2O => pmet_r_3292  (lipid particle)
   Genes: C5DXZ7_ZYGRC or C5E0P4_ZYGRC or C5DSL5_ZYGRC

369. TAG lipase (1-18:1, 2-18:1, 3-16:0), lipid particle (No1)
   0.00015579 prot_C5DXZ7 [cytoplasm] + pmet_r_3292 [lipid particle] => H+ [lipid particle] + palmitate [lipid particle] + diglyceride (1-18:1, 2-18:1) [lipid particle]
   Genes: C5DXZ7_ZYGRC

370. TAG lipase (1-18:1, 2-18:1, 3-16:0), lipid particle (No2)
   0.00015579 prot_C5E0P4 [cytoplasm] + pmet_r_3292 [lipid particle] => H+ [lipid particle] + palmitate [lipid particle] + diglyceride (1-18:1, 2-18:1) [lipid particle]
   Genes: C5E0P4_ZYGRC

371. TAG lipase (1-18:1, 2-18:1, 3-16:0), lipid particle (No3)
   0.00015579 prot_C5DSL5 [cytoplasm] + pmet_r_3292 [lipid particle] => H+ [lipid particle] + palmitate [lipid particle] + diglyceride (1-18:1, 2-18:1) [lipid particle]
   Genes: C5DSL5_ZYGRC

372. TAG lipase (1-18:1, 2-18:1, 3-16:1), lipid particle (arm)
   triglyceride (1-18:1, 2-18:1, 3-16:1) + H2O => pmet_r_3293  (lipid particle)
   Genes: C5DXZ7_ZYGRC or C5E0P4_ZYGRC or C5DSL5_ZYGRC

373. TAG lipase (1-18:1, 2-18:1, 3-16:1), lipid particle (No1)
   0.00015579 prot_C5DXZ7 [cytoplasm] + pmet_r_3293 [lipid particle] => H+ [lipid particle] + palmitoleate [lipid particle] + diglyceride (1-18:1, 2-18:1) [lipid particle]
   Genes: C5DXZ7_ZYGRC

374. TAG lipase (1-18:1, 2-18:1, 3-16:1), lipid particle (No2)
   0.00015579 prot_C5E0P4 [cytoplasm] + pmet_r_3293 [lipid particle] => H+ [lipid particle] + palmitoleate [lipid particle] + diglyceride (1-18:1, 2-18:1) [lipid particle]
   Genes: C5E0P4_ZYGRC

375. TAG lipase (1-18:1, 2-18:1, 3-16:1), lipid particle (No3)
   0.00015579 prot_C5DSL5 [cytoplasm] + pmet_r_3293 [lipid particle] => H+ [lipid particle] + palmitoleate [lipid particle] + diglyceride (1-18:1, 2-18:1) [lipid particle]
   Genes: C5DSL5_ZYGRC

376. TAG lipase (1-18:1, 2-18:1, 3-18:0), lipid particle (arm)
   triglyceride (1-18:1, 2-18:1, 3-18:0) + H2O => pmet_r_3294  (lipid particle)
   Genes: C5DXZ7_ZYGRC or C5E0P4_ZYGRC or C5DSL5_ZYGRC

377. TAG lipase (1-18:1, 2-18:1, 3-18:0), lipid particle (No1)
   0.00015579 prot_C5DXZ7 [cytoplasm] + pmet_r_3294 [lipid particle] => H+ [lipid particle] + stearate [lipid particle] + diglyceride (1-18:1, 2-18:1) [lipid particle]
   Genes: C5DXZ7_ZYGRC

378. TAG lipase (1-18:1, 2-18:1, 3-18:0), lipid particle (No2)
   0.00015579 prot_C5E0P4 [cytoplasm] + pmet_r_3294 [lipid particle] => H+ [lipid particle] + stearate [lipid particle] + diglyceride (1-18:1, 2-18:1) [lipid particle]
   Genes: C5E0P4_ZYGRC

379. TAG lipase (1-18:1, 2-18:1, 3-18:0), lipid particle (No3)
   0.00015579 prot_C5DSL5 [cytoplasm] + pmet_r_3294 [lipid particle] => H+ [lipid particle] + stearate [lipid particle] + diglyceride (1-18:1, 2-18:1) [lipid particle]
   Genes: C5DSL5_ZYGRC

380. TAG lipase (1-18:1, 2-18:1, 3-18:1), lipid particle (arm)
   triglyceride (1-18:1, 2-18:1, 3-18:1) + H2O => pmet_r_3295  (lipid particle)
   Genes: C5DXZ7_ZYGRC or C5E0P4_ZYGRC or C5DSL5_ZYGRC

381. TAG lipase (1-18:1, 2-18:1, 3-18:1), lipid particle (No1)
   0.00015579 prot_C5DXZ7 [cytoplasm] + pmet_r_3295 [lipid particle] => H+ [lipid particle] + oleate [lipid particle] + diglyceride (1-18:1, 2-18:1) [lipid particle]
   Genes: C5DXZ7_ZYGRC

382. TAG lipase (1-18:1, 2-18:1, 3-18:1), lipid particle (No2)
   0.00015579 prot_C5E0P4 [cytoplasm] + pmet_r_3295 [lipid particle] => H+ [lipid particle] + oleate [lipid particle] + diglyceride (1-18:1, 2-18:1) [lipid particle]
   Genes: C5E0P4_ZYGRC

383. TAG lipase (1-18:1, 2-18:1, 3-18:1), lipid particle (No3)
   0.00015579 prot_C5DSL5 [cytoplasm] + pmet_r_3295 [lipid particle] => H+ [lipid particle] + oleate [lipid particle] + diglyceride (1-18:1, 2-18:1) [lipid particle]
   Genes: C5DSL5_ZYGRC

384. PC phospholipase A2 (1-16:0, 2-16:1), lipid particle (No1)
   H2O [lipid particle] + phosphatidylcholine (1-16:0, 2-16:1) [lipid particle] + 0.00015579 prot_C5E0P4 [cytoplasm] => H+ [lipid particle] + palmitoleate [lipid particle] + 1-acylglycerophosphocholine (16:0) [lipid particle]
   Genes: C5E0P4_ZYGRC

385. PC phospholipase A2 (1-16:1, 2-16:1), lipid particle (No1)
   H2O [lipid particle] + phosphatidylcholine (1-16:1, 2-16:1) [lipid particle] + 0.00015579 prot_C5E0P4 [cytoplasm] => H+ [lipid particle] + palmitoleate [lipid particle] + 1-acylglycerophosphocholine (16:1) [lipid particle]
   Genes: C5E0P4_ZYGRC

386. PC phospholipase A2 (1-18:0, 2-16:1), lipid particle (No1)
   H2O [lipid particle] + phosphatidylcholine (1-18:0, 2-16:1) [lipid particle] + 0.00015579 prot_C5E0P4 [cytoplasm] => H+ [lipid particle] + palmitoleate [lipid particle] + 1-acylglycerophosphocholine (18:0) [lipid particle]
   Genes: C5E0P4_ZYGRC

387. PC phospholipase A2 (1-18:1, 2-16:1), lipid particle (No1)
   H2O [lipid particle] + phosphatidylcholine (1-18:1, 2-16:1) [lipid particle] + 0.00015579 prot_C5E0P4 [cytoplasm] => H+ [lipid particle] + palmitoleate [lipid particle] + 1-acylglycerophosphocholine (18:1) [lipid particle]
   Genes: C5E0P4_ZYGRC

388. PC phospholipase A2 (1-16:0, 2-18:1), lipid particle (No1)
   H2O [lipid particle] + phosphatidylcholine (1-16:0, 2-18:1) [lipid particle] + 0.00015579 prot_C5E0P4 [cytoplasm] => H+ [lipid particle] + oleate [lipid particle] + 1-acylglycerophosphocholine (16:0) [lipid particle]
   Genes: C5E0P4_ZYGRC

389. PC phospholipase A2 (1-16:1, 2-18:1), lipid particle (No1)
   H2O [lipid particle] + phosphatidylcholine (1-16:1, 2-18:1) [lipid particle] + 0.00015579 prot_C5E0P4 [cytoplasm] => H+ [lipid particle] + oleate [lipid particle] + 1-acylglycerophosphocholine (16:1) [lipid particle]
   Genes: C5E0P4_ZYGRC

390. PC phospholipase A2 (1-18:0, 2-18:1), lipid particle (No1)
   H2O [lipid particle] + phosphatidylcholine (1-18:0, 2-18:1) [lipid particle] + 0.00015579 prot_C5E0P4 [cytoplasm] => H+ [lipid particle] + oleate [lipid particle] + 1-acylglycerophosphocholine (18:0) [lipid particle]
   Genes: C5E0P4_ZYGRC

391. PC phospholipase A2 (1-18:1, 2-18:1), lipid particle (No1)
   H2O [lipid particle] + phosphatidylcholine (1-18:1, 2-18:1) [lipid particle] + 0.00015579 prot_C5E0P4 [cytoplasm] => H+ [lipid particle] + oleate [lipid particle] + 1-acylglycerophosphocholine (18:1) [lipid particle]
   Genes: C5E0P4_ZYGRC

392. PE phospholipase A2 (1-16:0, 2-16:1), lipid particle (No1)
   H2O [lipid particle] + phosphatidylethanolamine (1-16:0, 2-16:1) [lipid particle] + 0.00015579 prot_C5E0P4 [cytoplasm] => H+ [lipid particle] + palmitoleate [lipid particle] + 1-acylglycerophosphoethanolamine (16:0) [lipid particle]
   Genes: C5E0P4_ZYGRC

393. PE phospholipase A2 (1-16:1, 2-16:1), lipid particle (No1)
   H2O [lipid particle] + phosphatidylethanolamine (1-16:1, 2-16:1) [lipid particle] + 0.00015579 prot_C5E0P4 [cytoplasm] => H+ [lipid particle] + palmitoleate [lipid particle] + 1-acylglycerophosphoethanolamine (16:1) [lipid particle]
   Genes: C5E0P4_ZYGRC

394. PE phospholipase A2 (1-18:0, 2-16:1), lipid particle (No1)
   H2O [lipid particle] + phosphatidylethanolamine (1-18:0, 2-16:1) [lipid particle] + 0.00015579 prot_C5E0P4 [cytoplasm] => H+ [lipid particle] + palmitoleate [lipid particle] + 1-acylglycerophosphoethanolamine (18:0) [lipid particle]
   Genes: C5E0P4_ZYGRC

395. PE phospholipase A2 (1-18:1, 2-16:1), lipid particle (No1)
   H2O [lipid particle] + phosphatidylethanolamine (1-18:1, 2-16:1) [lipid particle] + 0.00015579 prot_C5E0P4 [cytoplasm] => H+ [lipid particle] + palmitoleate [lipid particle] + 1-acylglycerophosphoethanolamine (18:1) [lipid particle]
   Genes: C5E0P4_ZYGRC

396. PE phospholipase A2 (1-16:0, 2-18:1), lipid particle (No1)
   H2O [lipid particle] + phosphatidylethanolamine (1-16:0, 2-18:1) [lipid particle] + 0.00015579 prot_C5E0P4 [cytoplasm] => H+ [lipid particle] + oleate [lipid particle] + 1-acylglycerophosphoethanolamine (16:0) [lipid particle]
   Genes: C5E0P4_ZYGRC

397. PE phospholipase A2 (1-16:1, 2-18:1), lipid particle (No1)
   H2O [lipid particle] + phosphatidylethanolamine (1-16:1, 2-18:1) [lipid particle] + 0.00015579 prot_C5E0P4 [cytoplasm] => H+ [lipid particle] + oleate [lipid particle] + 1-acylglycerophosphoethanolamine (16:1) [lipid particle]
   Genes: C5E0P4_ZYGRC

398. PE phospholipase A2 (1-18:0, 2-18:1), lipid particle (No1)
   H2O [lipid particle] + phosphatidylethanolamine (1-18:0, 2-18:1) [lipid particle] + 0.00015579 prot_C5E0P4 [cytoplasm] => H+ [lipid particle] + oleate [lipid particle] + 1-acylglycerophosphoethanolamine (18:0) [lipid particle]
   Genes: C5E0P4_ZYGRC

399. PE phospholipase A2 (1-18:1, 2-18:1), lipid particle (No1)
   H2O [lipid particle] + phosphatidylethanolamine (1-18:1, 2-18:1) [lipid particle] + 0.00015579 prot_C5E0P4 [cytoplasm] => H+ [lipid particle] + oleate [lipid particle] + 1-acylglycerophosphoethanolamine (18:1) [lipid particle]
   Genes: C5E0P4_ZYGRC

400. CDP-diacylglycerol synthase (1-16:0, 2-16:1), mitochondrial membrane, EC 2.7.7.41
   phosphatidate (1-16:0, 2-16:1) + CTP + H+ => diphosphate + CDP-diacylglycerol (1-16:0, 2-16:1)  (mitochondrial membrane)
   Genes: C5DPJ6_ZYGRC

401. CL synthase (1-16:0, 2-16:1, 3-16:0, 4-16:1), mitochondrial membrane, EC 2.7.8.41
   CDP-diacylglycerol (1-16:0, 2-16:1) + phosphatidylglycerol (1-16:0, 2-16:1) => H+ + CMP + cardiolipin (1-16:0, 2-16:1, 3-16:0, 4-16:1)  (mitochondrial membrane)
   Genes: C5DXL2_ZYGRC

402. CL (1-16:0, 2-16:1, 3-16:0, 4-16:1) phospholipase (1-position), mitochondrial membrane, EC 3.5.1.-
   H2O + cardiolipin (1-16:0, 2-16:1, 3-16:0, 4-16:1) => H+ + monolysocardiolipin (2-16:1, 3-16:0, 4-16:1) + palmitate  (mitochondrial membrane)
   Genes: C5DT80_ZYGRC

403. MLCL (2-16:1, 3-16:0, 4-16:1):PC (1-16:0, 2-16:1) acyltransferase, mitochondrial membrane, EC 2.3.1.23
   monolysocardiolipin (2-16:1, 3-16:0, 4-16:1) + phosphatidylcholine (1-16:0, 2-16:1) => cardiolipin (1-16:1, 2-16:1, 3-16:0, 4-16:1) + 1-acylglycerophosphocholine (16:0)  (mitochondrial membrane)
   Genes: C5DQZ6_ZYGRC

404. CL (1-16:1, 2-16:1, 3-16:0, 4-16:1) phospholipase (3-position), mitochondrial membrane, EC 3.5.1.-
   H2O + cardiolipin (1-16:1, 2-16:1, 3-16:0, 4-16:1) => H+ + palmitate + monolysocardiolipin (1-16:1, 2-16:1, 4-16:1)  (mitochondrial membrane)
   Genes: C5DT80_ZYGRC

405. MLCL (1-16:1, 2-16:1, 4-16:1):PC (1-16:0, 2-16:1) acyltransferase, mitochondrial membrane, EC 2.3.1.23
   monolysocardiolipin (1-16:1, 2-16:1, 4-16:1) + phosphatidylcholine (1-16:0, 2-16:1) => cardiolipin (1-16:1, 2-16:1, 3-16:1, 4-16:1) + 1-acylglycerophosphocholine (16:0)  (mitochondrial membrane)
   Genes: C5DQZ6_ZYGRC

406. MLCL (2-16:1, 3-16:1, 4-16:1):PC (1-16:0, 2-16:1) acyltransferase, mitochondrial membrane (reversible), EC 2.3.1.23
   cardiolipin (1-16:1, 2-16:1, 3-16:1, 4-16:1) + 1-acylglycerophosphocholine (16:0) => monolysocardiolipin (2-16:1, 3-16:1, 4-16:1) + phosphatidylcholine (1-16:0, 2-16:1)  (mitochondrial membrane)
   Genes: C5DQZ6_ZYGRC

407. MLCL (2-16:1, 3-16:1, 4-16:1):PC (1-16:0, 2-16:1) acyltransferase, mitochondrial membrane, EC 2.3.1.23
   monolysocardiolipin (2-16:1, 3-16:1, 4-16:1) + phosphatidylcholine (1-16:0, 2-16:1) => cardiolipin (1-16:1, 2-16:1, 3-16:1, 4-16:1) + 1-acylglycerophosphocholine (16:0)  (mitochondrial membrane)
   Genes: C5DQZ6_ZYGRC

408. MLCL (2-16:1, 3-16:1, 4-16:1):PC (1-16:1, 2-16:1) acyltransferase, mitochondrial membrane (reversible), EC 2.3.1.23
   cardiolipin (1-16:1, 2-16:1, 3-16:1, 4-16:1) + 1-acylglycerophosphocholine (16:1) => monolysocardiolipin (2-16:1, 3-16:1, 4-16:1) + phosphatidylcholine (1-16:1, 2-16:1)  (mitochondrial membrane)
   Genes: C5DQZ6_ZYGRC

409. MLCL (2-16:1, 3-16:1, 4-16:1):PC (1-16:1, 2-16:1) acyltransferase, mitochondrial membrane, EC 2.3.1.23
   monolysocardiolipin (2-16:1, 3-16:1, 4-16:1) + phosphatidylcholine (1-16:1, 2-16:1) => cardiolipin (1-16:1, 2-16:1, 3-16:1, 4-16:1) + 1-acylglycerophosphocholine (16:1)  (mitochondrial membrane)
   Genes: C5DQZ6_ZYGRC

410. MLCL (2-16:1, 3-16:1, 4-16:1):PC (1-18:0, 2-16:1) acyltransferase, mitochondrial membrane (reversible), EC 2.3.1.23
   cardiolipin (1-16:1, 2-16:1, 3-16:1, 4-16:1) + 1-acylglycerophosphocholine (18:0) => monolysocardiolipin (2-16:1, 3-16:1, 4-16:1) + phosphatidylcholine (1-18:0, 2-16:1)  (mitochondrial membrane)
   Genes: C5DQZ6_ZYGRC

411. MLCL (2-16:1, 3-16:1, 4-16:1):PC (1-18:0, 2-16:1) acyltransferase, mitochondrial membrane, EC 2.3.1.23
   monolysocardiolipin (2-16:1, 3-16:1, 4-16:1) + phosphatidylcholine (1-18:0, 2-16:1) => cardiolipin (1-16:1, 2-16:1, 3-16:1, 4-16:1) + 1-acylglycerophosphocholine (18:0)  (mitochondrial membrane)
   Genes: C5DQZ6_ZYGRC

412. MLCL (2-16:1, 3-16:1, 4-16:1):PC (1-18:1, 2-16:1) acyltransferase, mitochondrial membrane (reversible), EC 2.3.1.23
   cardiolipin (1-16:1, 2-16:1, 3-16:1, 4-16:1) + 1-acylglycerophosphocholine (18:1) => monolysocardiolipin (2-16:1, 3-16:1, 4-16:1) + phosphatidylcholine (1-18:1, 2-16:1)  (mitochondrial membrane)
   Genes: C5DQZ6_ZYGRC

413. MLCL (2-16:1, 3-16:1, 4-16:1):PC (1-18:1, 2-16:1) acyltransferase, mitochondrial membrane, EC 2.3.1.23
   monolysocardiolipin (2-16:1, 3-16:1, 4-16:1) + phosphatidylcholine (1-18:1, 2-16:1) => cardiolipin (1-16:1, 2-16:1, 3-16:1, 4-16:1) + 1-acylglycerophosphocholine (18:1)  (mitochondrial membrane)
   Genes: C5DQZ6_ZYGRC

414. MLCL (1-16:1, 2-16:1, 4-16:1):PC (1-16:0, 2-16:1) acyltransferase, mitochondrial membrane (reversible), EC 2.3.1.23
   cardiolipin (1-16:1, 2-16:1, 3-16:1, 4-16:1) + 1-acylglycerophosphocholine (16:0) => monolysocardiolipin (1-16:1, 2-16:1, 4-16:1) + phosphatidylcholine (1-16:0, 2-16:1)  (mitochondrial membrane)
   Genes: C5DQZ6_ZYGRC

415. MLCL (1-16:1, 2-16:1, 4-16:1):PC (1-16:1, 2-16:1) acyltransferase, mitochondrial membrane, EC 2.3.1.23
   monolysocardiolipin (1-16:1, 2-16:1, 4-16:1) + phosphatidylcholine (1-16:1, 2-16:1) => cardiolipin (1-16:1, 2-16:1, 3-16:1, 4-16:1) + 1-acylglycerophosphocholine (16:1)  (mitochondrial membrane)
   Genes: C5DQZ6_ZYGRC

416. MLCL (1-16:1, 2-16:1, 4-16:1):PC (1-16:1, 2-16:1) acyltransferase, mitochondrial membrane (reversible), EC 2.3.1.23
   cardiolipin (1-16:1, 2-16:1, 3-16:1, 4-16:1) + 1-acylglycerophosphocholine (16:1) => monolysocardiolipin (1-16:1, 2-16:1, 4-16:1) + phosphatidylcholine (1-16:1, 2-16:1)  (mitochondrial membrane)
   Genes: C5DQZ6_ZYGRC

417. MLCL (1-16:1, 2-16:1, 4-16:1):PC (1-18:0, 2-16:1) acyltransferase, mitochondrial membrane, EC 2.3.1.23
   monolysocardiolipin (1-16:1, 2-16:1, 4-16:1) + phosphatidylcholine (1-18:0, 2-16:1) => cardiolipin (1-16:1, 2-16:1, 3-16:1, 4-16:1) + 1-acylglycerophosphocholine (18:0)  (mitochondrial membrane)
   Genes: C5DQZ6_ZYGRC

418. MLCL (1-16:1, 2-16:1, 4-16:1):PC (1-18:0, 2-16:1) acyltransferase, mitochondrial membrane (reversible), EC 2.3.1.23
   cardiolipin (1-16:1, 2-16:1, 3-16:1, 4-16:1) + 1-acylglycerophosphocholine (18:0) => monolysocardiolipin (1-16:1, 2-16:1, 4-16:1) + phosphatidylcholine (1-18:0, 2-16:1)  (mitochondrial membrane)
   Genes: C5DQZ6_ZYGRC

419. MLCL (1-16:1, 2-16:1, 4-16:1):PC (1-18:1, 2-16:1) acyltransferase, mitochondrial membrane, EC 2.3.1.23
   monolysocardiolipin (1-16:1, 2-16:1, 4-16:1) + phosphatidylcholine (1-18:1, 2-16:1) => cardiolipin (1-16:1, 2-16:1, 3-16:1, 4-16:1) + 1-acylglycerophosphocholine (18:1)  (mitochondrial membrane)
   Genes: C5DQZ6_ZYGRC

420. MLCL (1-16:1, 2-16:1, 4-16:1):PC (1-18:1, 2-16:1) acyltransferase, mitochondrial membrane (reversible), EC 2.3.1.23
   cardiolipin (1-16:1, 2-16:1, 3-16:1, 4-16:1) + 1-acylglycerophosphocholine (18:1) => monolysocardiolipin (1-16:1, 2-16:1, 4-16:1) + phosphatidylcholine (1-18:1, 2-16:1)  (mitochondrial membrane)
   Genes: C5DQZ6_ZYGRC

421. MLCL (1-16:1, 2-16:1, 4-16:1):PC (1-16:0, 2-18:1) acyltransferase, mitochondrial membrane, EC 2.3.1.23
   monolysocardiolipin (1-16:1, 2-16:1, 4-16:1) + phosphatidylcholine (1-16:0, 2-18:1) => cardiolipin (1-16:1, 2-16:1, 3-18:1, 4-16:1) + 1-acylglycerophosphocholine (16:0)  (mitochondrial membrane)
   Genes: C5DQZ6_ZYGRC

422. MLCL (2-16:1, 3-18:1, 4-16:1):PC (1-16:0, 2-16:1) acyltransferase, mitochondrial membrane (reversible), EC 2.3.1.23
   cardiolipin (1-16:1, 2-16:1, 3-18:1, 4-16:1) + 1-acylglycerophosphocholine (16:0) => monolysocardiolipin (2-16:1, 3-18:1, 4-16:1) + phosphatidylcholine (1-16:0, 2-16:1)  (mitochondrial membrane)
   Genes: C5DQZ6_ZYGRC

423. MLCL (2-16:1, 3-18:1, 4-16:1):PC (1-16:0, 2-16:1) acyltransferase, mitochondrial membrane, EC 2.3.1.23
   monolysocardiolipin (2-16:1, 3-18:1, 4-16:1) + phosphatidylcholine (1-16:0, 2-16:1) => cardiolipin (1-16:1, 2-16:1, 3-18:1, 4-16:1) + 1-acylglycerophosphocholine (16:0)  (mitochondrial membrane)
   Genes: C5DQZ6_ZYGRC

424. MLCL (2-16:1, 3-18:1, 4-16:1):PC (1-16:1, 2-16:1) acyltransferase, mitochondrial membrane (reversible), EC 2.3.1.23
   cardiolipin (1-16:1, 2-16:1, 3-18:1, 4-16:1) + 1-acylglycerophosphocholine (16:1) => monolysocardiolipin (2-16:1, 3-18:1, 4-16:1) + phosphatidylcholine (1-16:1, 2-16:1)  (mitochondrial membrane)
   Genes: C5DQZ6_ZYGRC

425. MLCL (2-16:1, 3-18:1, 4-16:1):PC (1-16:1, 2-16:1) acyltransferase, mitochondrial membrane, EC 2.3.1.23
   monolysocardiolipin (2-16:1, 3-18:1, 4-16:1) + phosphatidylcholine (1-16:1, 2-16:1) => cardiolipin (1-16:1, 2-16:1, 3-18:1, 4-16:1) + 1-acylglycerophosphocholine (16:1)  (mitochondrial membrane)
   Genes: C5DQZ6_ZYGRC

426. MLCL (2-16:1, 3-18:1, 4-16:1):PC (1-18:0, 2-16:1) acyltransferase, mitochondrial membrane (reversible), EC 2.3.1.23
   cardiolipin (1-16:1, 2-16:1, 3-18:1, 4-16:1) + 1-acylglycerophosphocholine (18:0) => monolysocardiolipin (2-16:1, 3-18:1, 4-16:1) + phosphatidylcholine (1-18:0, 2-16:1)  (mitochondrial membrane)
   Genes: C5DQZ6_ZYGRC

427. MLCL (2-16:1, 3-18:1, 4-16:1):PC (1-18:0, 2-16:1) acyltransferase, mitochondrial membrane, EC 2.3.1.23
   monolysocardiolipin (2-16:1, 3-18:1, 4-16:1) + phosphatidylcholine (1-18:0, 2-16:1) => cardiolipin (1-16:1, 2-16:1, 3-18:1, 4-16:1) + 1-acylglycerophosphocholine (18:0)  (mitochondrial membrane)
   Genes: C5DQZ6_ZYGRC

428. MLCL (2-16:1, 3-18:1, 4-16:1):PC (1-18:1, 2-16:1) acyltransferase, mitochondrial membrane (reversible), EC 2.3.1.23
   cardiolipin (1-16:1, 2-16:1, 3-18:1, 4-16:1) + 1-acylglycerophosphocholine (18:1) => monolysocardiolipin (2-16:1, 3-18:1, 4-16:1) + phosphatidylcholine (1-18:1, 2-16:1)  (mitochondrial membrane)
   Genes: C5DQZ6_ZYGRC

429. MLCL (2-16:1, 3-18:1, 4-16:1):PC (1-18:1, 2-16:1) acyltransferase, mitochondrial membrane, EC 2.3.1.23
   monolysocardiolipin (2-16:1, 3-18:1, 4-16:1) + phosphatidylcholine (1-18:1, 2-16:1) => cardiolipin (1-16:1, 2-16:1, 3-18:1, 4-16:1) + 1-acylglycerophosphocholine (18:1)  (mitochondrial membrane)
   Genes: C5DQZ6_ZYGRC

430. MLCL (1-16:1, 2-16:1, 4-16:1):PC (1-16:0, 2-18:1) acyltransferase, mitochondrial membrane (reversible), EC 2.3.1.23
   cardiolipin (1-16:1, 2-16:1, 3-18:1, 4-16:1) + 1-acylglycerophosphocholine (16:0) => monolysocardiolipin (1-16:1, 2-16:1, 4-16:1) + phosphatidylcholine (1-16:0, 2-18:1)  (mitochondrial membrane)
   Genes: C5DQZ6_ZYGRC

431. MLCL (1-16:1, 2-16:1, 4-16:1):PC (1-16:1, 2-18:1) acyltransferase, mitochondrial membrane, EC 2.3.1.23
   monolysocardiolipin (1-16:1, 2-16:1, 4-16:1) + phosphatidylcholine (1-16:1, 2-18:1) => cardiolipin (1-16:1, 2-16:1, 3-18:1, 4-16:1) + 1-acylglycerophosphocholine (16:1)  (mitochondrial membrane)
   Genes: C5DQZ6_ZYGRC

432. MLCL (1-16:1, 2-16:1, 4-16:1):PC (1-16:1, 2-18:1) acyltransferase, mitochondrial membrane (reversible), EC 2.3.1.23
   cardiolipin (1-16:1, 2-16:1, 3-18:1, 4-16:1) + 1-acylglycerophosphocholine (16:1) => monolysocardiolipin (1-16:1, 2-16:1, 4-16:1) + phosphatidylcholine (1-16:1, 2-18:1)  (mitochondrial membrane)
   Genes: C5DQZ6_ZYGRC

433. MLCL (1-16:1, 2-16:1, 4-16:1):PC (1-18:0, 2-18:1) acyltransferase, mitochondrial membrane, EC 2.3.1.23
   monolysocardiolipin (1-16:1, 2-16:1, 4-16:1) + phosphatidylcholine (1-18:0, 2-18:1) => cardiolipin (1-16:1, 2-16:1, 3-18:1, 4-16:1) + 1-acylglycerophosphocholine (18:0)  (mitochondrial membrane)
   Genes: C5DQZ6_ZYGRC

434. MLCL (1-16:1, 2-16:1, 4-16:1):PC (1-18:0, 2-18:1) acyltransferase, mitochondrial membrane (reversible), EC 2.3.1.23
   cardiolipin (1-16:1, 2-16:1, 3-18:1, 4-16:1) + 1-acylglycerophosphocholine (18:0) => monolysocardiolipin (1-16:1, 2-16:1, 4-16:1) + phosphatidylcholine (1-18:0, 2-18:1)  (mitochondrial membrane)
   Genes: C5DQZ6_ZYGRC

435. MLCL (1-16:1, 2-16:1, 4-16:1):PC (1-18:1, 2-18:1) acyltransferase, mitochondrial membrane, EC 2.3.1.23
   monolysocardiolipin (1-16:1, 2-16:1, 4-16:1) + phosphatidylcholine (1-18:1, 2-18:1) => cardiolipin (1-16:1, 2-16:1, 3-18:1, 4-16:1) + 1-acylglycerophosphocholine (18:1)  (mitochondrial membrane)
   Genes: C5DQZ6_ZYGRC

436. MLCL (1-16:1, 2-16:1, 4-16:1):PC (1-18:1, 2-18:1) acyltransferase, mitochondrial membrane (reversible), EC 2.3.1.23
   cardiolipin (1-16:1, 2-16:1, 3-18:1, 4-16:1) + 1-acylglycerophosphocholine (18:1) => monolysocardiolipin (1-16:1, 2-16:1, 4-16:1) + phosphatidylcholine (1-18:1, 2-18:1)  (mitochondrial membrane)
   Genes: C5DQZ6_ZYGRC

437. MLCL (2-16:1, 3-16:0, 4-16:1):PC (1-18:1, 2-18:1) acyltransferase, mitochondrial membrane, EC 2.3.1.23
   monolysocardiolipin (2-16:1, 3-16:0, 4-16:1) + phosphatidylcholine (1-18:1, 2-18:1) => cardiolipin (1-18:1, 2-16:1, 3-16:0, 4-16:1) + 1-acylglycerophosphocholine (18:1)  (mitochondrial membrane)
   Genes: C5DQZ6_ZYGRC

438. CL (1-18:1, 2-16:1, 3-16:0, 4-16:1) phospholipase (3-position), mitochondrial membrane, EC 3.5.1.-
   H2O + cardiolipin (1-18:1, 2-16:1, 3-16:0, 4-16:1) => H+ + palmitate + monolysocardiolipin (1-18:1, 2-16:1, 4-16:1)  (mitochondrial membrane)
   Genes: C5DT80_ZYGRC

439. MLCL (1-18:1, 2-16:1, 4-16:1):PC (1-16:0, 2-16:1) acyltransferase, mitochondrial membrane, EC 2.3.1.23
   monolysocardiolipin (1-18:1, 2-16:1, 4-16:1) + phosphatidylcholine (1-16:0, 2-16:1) => cardiolipin (1-18:1, 2-16:1, 3-16:1, 4-16:1) + 1-acylglycerophosphocholine (16:0)  (mitochondrial membrane)
   Genes: C5DQZ6_ZYGRC

440. MLCL (2-16:1, 3-16:1, 4-16:1):PC (1-16:0, 2-18:1) acyltransferase, mitochondrial membrane (reversible), EC 2.3.1.23
   cardiolipin (1-18:1, 2-16:1, 3-16:1, 4-16:1) + 1-acylglycerophosphocholine (16:0) => monolysocardiolipin (2-16:1, 3-16:1, 4-16:1) + phosphatidylcholine (1-16:0, 2-18:1)  (mitochondrial membrane)
   Genes: C5DQZ6_ZYGRC

441. MLCL (2-16:1, 3-16:1, 4-16:1):PC (1-16:0, 2-18:1) acyltransferase, mitochondrial membrane, EC 2.3.1.23
   monolysocardiolipin (2-16:1, 3-16:1, 4-16:1) + phosphatidylcholine (1-16:0, 2-18:1) => cardiolipin (1-18:1, 2-16:1, 3-16:1, 4-16:1) + 1-acylglycerophosphocholine (16:0)  (mitochondrial membrane)
   Genes: C5DQZ6_ZYGRC

442. MLCL (2-16:1, 3-16:1, 4-16:1):PC (1-16:1, 2-18:1) acyltransferase, mitochondrial membrane (reversible), EC 2.3.1.23
   cardiolipin (1-18:1, 2-16:1, 3-16:1, 4-16:1) + 1-acylglycerophosphocholine (16:1) => monolysocardiolipin (2-16:1, 3-16:1, 4-16:1) + phosphatidylcholine (1-16:1, 2-18:1)  (mitochondrial membrane)
   Genes: C5DQZ6_ZYGRC

443. MLCL (2-16:1, 3-16:1, 4-16:1):PC (1-16:1, 2-18:1) acyltransferase, mitochondrial membrane, EC 2.3.1.23
   monolysocardiolipin (2-16:1, 3-16:1, 4-16:1) + phosphatidylcholine (1-16:1, 2-18:1) => cardiolipin (1-18:1, 2-16:1, 3-16:1, 4-16:1) + 1-acylglycerophosphocholine (16:1)  (mitochondrial membrane)
   Genes: C5DQZ6_ZYGRC

444. MLCL (2-16:1, 3-16:1, 4-16:1):PC (1-18:0, 2-18:1) acyltransferase, mitochondrial membrane (reversible), EC 2.3.1.23
   cardiolipin (1-18:1, 2-16:1, 3-16:1, 4-16:1) + 1-acylglycerophosphocholine (18:0) => monolysocardiolipin (2-16:1, 3-16:1, 4-16:1) + phosphatidylcholine (1-18:0, 2-18:1)  (mitochondrial membrane)
   Genes: C5DQZ6_ZYGRC

445. MLCL (2-16:1, 3-16:1, 4-16:1):PC (1-18:0, 2-18:1) acyltransferase, mitochondrial membrane, EC 2.3.1.23
   monolysocardiolipin (2-16:1, 3-16:1, 4-16:1) + phosphatidylcholine (1-18:0, 2-18:1) => cardiolipin (1-18:1, 2-16:1, 3-16:1, 4-16:1) + 1-acylglycerophosphocholine (18:0)  (mitochondrial membrane)
   Genes: C5DQZ6_ZYGRC

446. MLCL (2-16:1, 3-16:1, 4-16:1):PC (1-18:1, 2-18:1) acyltransferase, mitochondrial membrane (reversible), EC 2.3.1.23
   cardiolipin (1-18:1, 2-16:1, 3-16:1, 4-16:1) + 1-acylglycerophosphocholine (18:1) => monolysocardiolipin (2-16:1, 3-16:1, 4-16:1) + phosphatidylcholine (1-18:1, 2-18:1)  (mitochondrial membrane)
   Genes: C5DQZ6_ZYGRC

447. MLCL (2-16:1, 3-16:1, 4-16:1):PC (1-18:1, 2-18:1) acyltransferase, mitochondrial membrane, EC 2.3.1.23
   monolysocardiolipin (2-16:1, 3-16:1, 4-16:1) + phosphatidylcholine (1-18:1, 2-18:1) => cardiolipin (1-18:1, 2-16:1, 3-16:1, 4-16:1) + 1-acylglycerophosphocholine (18:1)  (mitochondrial membrane)
   Genes: C5DQZ6_ZYGRC

448. MLCL (1-18:1, 2-16:1, 4-16:1):PC (1-16:0, 2-16:1) acyltransferase, mitochondrial membrane (reversible), EC 2.3.1.23
   cardiolipin (1-18:1, 2-16:1, 3-16:1, 4-16:1) + 1-acylglycerophosphocholine (16:0) => monolysocardiolipin (1-18:1, 2-16:1, 4-16:1) + phosphatidylcholine (1-16:0, 2-16:1)  (mitochondrial membrane)
   Genes: C5DQZ6_ZYGRC

449. MLCL (1-18:1, 2-16:1, 4-16:1):PC (1-16:1, 2-16:1) acyltransferase, mitochondrial membrane, EC 2.3.1.23
   monolysocardiolipin (1-18:1, 2-16:1, 4-16:1) + phosphatidylcholine (1-16:1, 2-16:1) => cardiolipin (1-18:1, 2-16:1, 3-16:1, 4-16:1) + 1-acylglycerophosphocholine (16:1)  (mitochondrial membrane)
   Genes: C5DQZ6_ZYGRC

450. MLCL (1-18:1, 2-16:1, 4-16:1):PC (1-16:1, 2-16:1) acyltransferase, mitochondrial membrane (reversible), EC 2.3.1.23
   cardiolipin (1-18:1, 2-16:1, 3-16:1, 4-16:1) + 1-acylglycerophosphocholine (16:1) => monolysocardiolipin (1-18:1, 2-16:1, 4-16:1) + phosphatidylcholine (1-16:1, 2-16:1)  (mitochondrial membrane)
   Genes: C5DQZ6_ZYGRC

451. MLCL (1-18:1, 2-16:1, 4-16:1):PC (1-18:0, 2-16:1) acyltransferase, mitochondrial membrane, EC 2.3.1.23
   monolysocardiolipin (1-18:1, 2-16:1, 4-16:1) + phosphatidylcholine (1-18:0, 2-16:1) => cardiolipin (1-18:1, 2-16:1, 3-16:1, 4-16:1) + 1-acylglycerophosphocholine (18:0)  (mitochondrial membrane)
   Genes: C5DQZ6_ZYGRC

452. MLCL (1-18:1, 2-16:1, 4-16:1):PC (1-18:0, 2-16:1) acyltransferase, mitochondrial membrane (reversible), EC 2.3.1.23
   cardiolipin (1-18:1, 2-16:1, 3-16:1, 4-16:1) + 1-acylglycerophosphocholine (18:0) => monolysocardiolipin (1-18:1, 2-16:1, 4-16:1) + phosphatidylcholine (1-18:0, 2-16:1)  (mitochondrial membrane)
   Genes: C5DQZ6_ZYGRC

453. MLCL (1-18:1, 2-16:1, 4-16:1):PC (1-18:1, 2-16:1) acyltransferase, mitochondrial membrane, EC 2.3.1.23
   monolysocardiolipin (1-18:1, 2-16:1, 4-16:1) + phosphatidylcholine (1-18:1, 2-16:1) => cardiolipin (1-18:1, 2-16:1, 3-16:1, 4-16:1) + 1-acylglycerophosphocholine (18:1)  (mitochondrial membrane)
   Genes: C5DQZ6_ZYGRC

454. MLCL (1-18:1, 2-16:1, 4-16:1):PC (1-18:1, 2-16:1) acyltransferase, mitochondrial membrane (reversible), EC 2.3.1.23
   cardiolipin (1-18:1, 2-16:1, 3-16:1, 4-16:1) + 1-acylglycerophosphocholine (18:1) => monolysocardiolipin (1-18:1, 2-16:1, 4-16:1) + phosphatidylcholine (1-18:1, 2-16:1)  (mitochondrial membrane)
   Genes: C5DQZ6_ZYGRC

455. MLCL (1-18:1, 2-16:1, 4-16:1):PC (1-16:0, 2-18:1) acyltransferase, mitochondrial membrane, EC 2.3.1.23
   monolysocardiolipin (1-18:1, 2-16:1, 4-16:1) + phosphatidylcholine (1-16:0, 2-18:1) => cardiolipin (1-18:1, 2-16:1, 3-18:1, 4-16:1) + 1-acylglycerophosphocholine (16:0)  (mitochondrial membrane)
   Genes: C5DQZ6_ZYGRC

456. MLCL (2-16:1, 3-18:1, 4-16:1):PC (1-16:0, 2-18:1) acyltransferase, mitochondrial membrane (reversible), EC 2.3.1.23
   cardiolipin (1-18:1, 2-16:1, 3-18:1, 4-16:1) + 1-acylglycerophosphocholine (16:0) => monolysocardiolipin (2-16:1, 3-18:1, 4-16:1) + phosphatidylcholine (1-16:0, 2-18:1)  (mitochondrial membrane)
   Genes: C5DQZ6_ZYGRC

457. MLCL (2-16:1, 3-18:1, 4-16:1):PC (1-16:0, 2-18:1) acyltransferase, mitochondrial membrane, EC 2.3.1.23
   monolysocardiolipin (2-16:1, 3-18:1, 4-16:1) + phosphatidylcholine (1-16:0, 2-18:1) => cardiolipin (1-18:1, 2-16:1, 3-18:1, 4-16:1) + 1-acylglycerophosphocholine (16:0)  (mitochondrial membrane)
   Genes: C5DQZ6_ZYGRC

458. MLCL (2-16:1, 3-18:1, 4-16:1):PC (1-16:1, 2-18:1) acyltransferase, mitochondrial membrane (reversible), EC 2.3.1.23
   cardiolipin (1-18:1, 2-16:1, 3-18:1, 4-16:1) + 1-acylglycerophosphocholine (16:1) => monolysocardiolipin (2-16:1, 3-18:1, 4-16:1) + phosphatidylcholine (1-16:1, 2-18:1)  (mitochondrial membrane)
   Genes: C5DQZ6_ZYGRC

459. MLCL (2-16:1, 3-18:1, 4-16:1):PC (1-16:1, 2-18:1) acyltransferase, mitochondrial membrane, EC 2.3.1.23
   monolysocardiolipin (2-16:1, 3-18:1, 4-16:1) + phosphatidylcholine (1-16:1, 2-18:1) => cardiolipin (1-18:1, 2-16:1, 3-18:1, 4-16:1) + 1-acylglycerophosphocholine (16:1)  (mitochondrial membrane)
   Genes: C5DQZ6_ZYGRC

460. MLCL (2-16:1, 3-18:1, 4-16:1):PC (1-18:0, 2-18:1) acyltransferase, mitochondrial membrane (reversible), EC 2.3.1.23
   cardiolipin (1-18:1, 2-16:1, 3-18:1, 4-16:1) + 1-acylglycerophosphocholine (18:0) => monolysocardiolipin (2-16:1, 3-18:1, 4-16:1) + phosphatidylcholine (1-18:0, 2-18:1)  (mitochondrial membrane)
   Genes: C5DQZ6_ZYGRC

461. MLCL (2-16:1, 3-18:1, 4-16:1):PC (1-18:0, 2-18:1) acyltransferase, mitochondrial membrane, EC 2.3.1.23
   monolysocardiolipin (2-16:1, 3-18:1, 4-16:1) + phosphatidylcholine (1-18:0, 2-18:1) => cardiolipin (1-18:1, 2-16:1, 3-18:1, 4-16:1) + 1-acylglycerophosphocholine (18:0)  (mitochondrial membrane)
   Genes: C5DQZ6_ZYGRC

462. MLCL (2-16:1, 3-18:1, 4-16:1):PC (1-18:1, 2-18:1) acyltransferase, mitochondrial membrane (reversible), EC 2.3.1.23
   cardiolipin (1-18:1, 2-16:1, 3-18:1, 4-16:1) + 1-acylglycerophosphocholine (18:1) => monolysocardiolipin (2-16:1, 3-18:1, 4-16:1) + phosphatidylcholine (1-18:1, 2-18:1)  (mitochondrial membrane)
   Genes: C5DQZ6_ZYGRC

463. MLCL (2-16:1, 3-18:1, 4-16:1):PC (1-18:1, 2-18:1) acyltransferase, mitochondrial membrane, EC 2.3.1.23
   monolysocardiolipin (2-16:1, 3-18:1, 4-16:1) + phosphatidylcholine (1-18:1, 2-18:1) => cardiolipin (1-18:1, 2-16:1, 3-18:1, 4-16:1) + 1-acylglycerophosphocholine (18:1)  (mitochondrial membrane)
   Genes: C5DQZ6_ZYGRC

464. MLCL (1-18:1, 2-16:1, 4-16:1):PC (1-16:0, 2-18:1) acyltransferase, mitochondrial membrane (reversible), EC 2.3.1.23
   cardiolipin (1-18:1, 2-16:1, 3-18:1, 4-16:1) + 1-acylglycerophosphocholine (16:0) => monolysocardiolipin (1-18:1, 2-16:1, 4-16:1) + phosphatidylcholine (1-16:0, 2-18:1)  (mitochondrial membrane)
   Genes: C5DQZ6_ZYGRC

465. MLCL (1-18:1, 2-16:1, 4-16:1):PC (1-16:1, 2-18:1) acyltransferase, mitochondrial membrane, EC 2.3.1.23
   monolysocardiolipin (1-18:1, 2-16:1, 4-16:1) + phosphatidylcholine (1-16:1, 2-18:1) => cardiolipin (1-18:1, 2-16:1, 3-18:1, 4-16:1) + 1-acylglycerophosphocholine (16:1)  (mitochondrial membrane)
   Genes: C5DQZ6_ZYGRC

466. MLCL (1-18:1, 2-16:1, 4-16:1):PC (1-16:1, 2-18:1) acyltransferase, mitochondrial membrane (reversible), EC 2.3.1.23
   cardiolipin (1-18:1, 2-16:1, 3-18:1, 4-16:1) + 1-acylglycerophosphocholine (16:1) => monolysocardiolipin (1-18:1, 2-16:1, 4-16:1) + phosphatidylcholine (1-16:1, 2-18:1)  (mitochondrial membrane)
   Genes: C5DQZ6_ZYGRC

467. MLCL (1-18:1, 2-16:1, 4-16:1):PC (1-18:0, 2-18:1) acyltransferase, mitochondrial membrane, EC 2.3.1.23
   monolysocardiolipin (1-18:1, 2-16:1, 4-16:1) + phosphatidylcholine (1-18:0, 2-18:1) => cardiolipin (1-18:1, 2-16:1, 3-18:1, 4-16:1) + 1-acylglycerophosphocholine (18:0)  (mitochondrial membrane)
   Genes: C5DQZ6_ZYGRC

468. MLCL (1-18:1, 2-16:1, 4-16:1):PC (1-18:0, 2-18:1) acyltransferase, mitochondrial membrane (reversible), EC 2.3.1.23
   cardiolipin (1-18:1, 2-16:1, 3-18:1, 4-16:1) + 1-acylglycerophosphocholine (18:0) => monolysocardiolipin (1-18:1, 2-16:1, 4-16:1) + phosphatidylcholine (1-18:0, 2-18:1)  (mitochondrial membrane)
   Genes: C5DQZ6_ZYGRC

469. MLCL (1-18:1, 2-16:1, 4-16:1):PC (1-18:1, 2-18:1) acyltransferase, mitochondrial membrane, EC 2.3.1.23
   monolysocardiolipin (1-18:1, 2-16:1, 4-16:1) + phosphatidylcholine (1-18:1, 2-18:1) => cardiolipin (1-18:1, 2-16:1, 3-18:1, 4-16:1) + 1-acylglycerophosphocholine (18:1)  (mitochondrial membrane)
   Genes: C5DQZ6_ZYGRC

470. MLCL (1-18:1, 2-16:1, 4-16:1):PC (1-18:1, 2-18:1) acyltransferase, mitochondrial membrane (reversible), EC 2.3.1.23
   cardiolipin (1-18:1, 2-16:1, 3-18:1, 4-16:1) + 1-acylglycerophosphocholine (18:1) => monolysocardiolipin (1-18:1, 2-16:1, 4-16:1) + phosphatidylcholine (1-18:1, 2-18:1)  (mitochondrial membrane)
   Genes: C5DQZ6_ZYGRC

471. MLCL (2-16:1, 3-18:0, 4-16:1):PC (1-18:1, 2-18:1) acyltransferase, mitochondrial membrane, EC 2.3.1.23
   monolysocardiolipin (2-16:1, 3-18:0, 4-16:1) + phosphatidylcholine (1-18:1, 2-18:1) => cardiolipin (1-18:1, 2-16:1, 3-18:0, 4-16:1) + 1-acylglycerophosphocholine (18:1)  (mitochondrial membrane)
   Genes: C5DQZ6_ZYGRC

472. CL (1-18:1, 2-16:1, 3-18:0, 4-16:1) phospholipase (3-position), mitochondrial membrane, EC 3.5.1.-
   H2O + cardiolipin (1-18:1, 2-16:1, 3-18:0, 4-16:1) => H+ + stearate + monolysocardiolipin (1-18:1, 2-16:1, 4-16:1)  (mitochondrial membrane)
   Genes: C5DT80_ZYGRC

473. MLCL (2-16:1, 3-18:0, 4-16:1):PC (1-16:0, 2-18:1) acyltransferase, mitochondrial membrane (reversible), EC 2.3.1.23
   cardiolipin (1-18:1, 2-16:1, 3-18:0, 4-16:1) + 1-acylglycerophosphocholine (16:0) => monolysocardiolipin (2-16:1, 3-18:0, 4-16:1) + phosphatidylcholine (1-16:0, 2-18:1)  (mitochondrial membrane)
   Genes: C5DQZ6_ZYGRC